One subsystem of Path2Models BMID000000140345, a genome-scale metabolic model of Meleagris gallopavo: 93 reactions and 119 genes.
The model assigns no subsystems; reactions are grouped by the KEGG pathway of their KEGG reaction, so a group may be only a fragment of its pathway. Arrows are two-way because the pipeline did not curate directions.

reaction | equation | compartment | EC | gene rule | PMID
ATP:pyruvate 2-O-phosphotransferase | pyruvate + ATP <-> H(+) + ADP + phosphoenolpyruvate | intracellular | 2.7.1.40 | PKM or 100539022 or NME7 or NME7 or NME5 or NME4 or NME3 or 100549849 | -
GTP:pyruvate 2-O-phosphotransferase | H(+) + pyruvate + GTP <-> H(+) + GDP(2-) + phosphoenolpyruvate | intracellular | 2.7.1.40 | PKM or 100539022 or NME7 or NME7 or NME5 or NME4 or NME3 or 100549849 | -
2'-Deoxyguanosine 5'-diphosphate:oxidized-thioredoxin 2'-oxidoreductase | thioredoxin + GDP(2-) <-> thioredoxin disulfide + H2O + dGDP | intracellular | 1.17.4.1 | RRM1 or RRM1 or RRM2B or RRM2 | -
ATP:dGMP phosphotransferase | dGDP + ADP <-> ATP + dGMP(2-) | intracellular | 2.7.4.12, 2.7.4.8 | GUK1 | -
2'-Deoxyguanosine 5'-monophosphate phosphohydrolase | H2O + dGMP(2-) <-> 2'-deoxyguanosine + phosphate | intracellular | 3.1.3.2, 3.1.3.31, 3.1.3.5, 3.1.3.6, 3.6.1.11 | NT5C2 or NT5C1B or NT5C3B or NT5M or NT5E or NT5C3A | -
Deoxyguanosine:orthophosphate ribosyltransferase | guanine + 2-deoxy-alpha-D-ribose 1-phosphate(2-) <-> 2'-deoxyguanosine + phosphate | intracellular | 2.4.2.1, 2.4.2.4 | PNP | -
ATP:deoxyguanosine 5'-phosphotransferase | H(+) + dGMP(2-) + ADP <-> ATP + 2'-deoxyguanosine | intracellular | 2.7.1.113, 2.7.1.74 | NT5C2 or NT5C1B or NT5C3B or NT5M or NT5E or NT5C3A | -
2'-Deoxyguanosine 5'-triphosphate diphosphohydrolase | H2O + dGTP(3-) <-> H(+) + diphosphate(3-) + dGMP(2-) | intracellular | 3.5.4.25, 3.6.1.-, 3.6.1.19, 3.6.1.23, 3.6.1.55, 3.6.1.56 | ITPA | -
5-phosphoribosylamine:diphosphate phospho-alpha-D-ribosyltransferase (glutamate-amidating) | H2O + L-glutamine zwitterion + 5-phosphoribosyl diphosphate <-> diphosphate(3-) + 5-phosphonato-D-ribosylaminium(1-) + L-glutamate | intracellular | 2.4.2.14 | PPAT | -
Xanthosine-5'-phosphate:L-glutamine amido-ligase (AMP-forming) | H2O + 5'-xanthylate(2-) + ATP + L-glutamine zwitterion <-> 2 H(+) + diphosphate(3-) + GMP(3-) + AMP + L-glutamate | intracellular | 6.3.4.1, 6.3.5.2 | GMPS | -
inosine-5'-phosphate:NADP+ oxidoreductase (aminating) | 2 H(+) + GMP(3-) + NADPH <-> IMP(2-) + NH4(+) + NADP(+) | intracellular | 1.6.6.8, 1.7.1.7 | GMPR | -
IMP:L-aspartate ligase (GDP-forming) | H(+) + IMP(2-) + L-aspartate(1-) + GTP <-> 2 H(+) + GDP(2-) + N(6)-(1,2-dicarboxylatoethyl)-AMP(4-) + phosphate | intracellular | 6.3.4.4 | ADSS1 or ADSS2 | -
GDP phosphohydrolase | H2O + GDP(2-) <-> H(+) + GMP(3-) + phosphate | intracellular | 3.6.1.42, 3.6.1.5, 3.6.1.6 | ENTPD1 or LOC100546469 or ENTPD3 or ENTPD5 or ENTPD6 or ENTPD4 | -
Xanthosine-5'-phosphate:ammonia ligase (AMP-forming) | 2 H(+) + diphosphate(3-) + GMP(3-) + AMP <-> NH4(+) + 5'-xanthylate(2-) + ATP | intracellular | 6.3.4.1, 6.3.5.2 | GMPS | -
AMP aminohydrolase | H(+) + AMP + H2O <-> IMP(2-) + NH4(+) | intracellular | 3.5.4.17, 3.5.4.6 | AMPD1 or AMPD3 or AMPD2 | -
Inosine 5'-monophosphate phosphohydrolase | inosine + phosphate <-> IMP(2-) + H2O | intracellular | 3.1.3.1, 3.1.3.31, 3.1.3.5 | NT5C2 or NT5C1B or NT5C3B or NT5M or NT5E or NT5C3A | -
IDP phosphohydrolase | H2O + IDP <-> H(+) + IMP(2-) + phosphate | intracellular | 3.1.3.2, 3.1.3.31, 3.6.1.15, 3.6.1.42, 3.6.1.5, 3.6.1.6, 3.6.1.9, 3.6.4.9 | ENTPD1 or LOC100546469 or ENTPD3 or ENTPD5 or ENTPD6 or ENTPD4 | -
IMP:NAD+ oxidoreductase | H(+) + NADH(2-) + 5'-xanthylate(2-) <-> IMP(2-) + H2O + NAD(+) | intracellular | 1.1.1.205 | IMPDH2 | -
IMP:diphosphate phospho-D-ribosyltransferase | hypoxanthine + 5-phosphoribosyl diphosphate <-> diphosphate(3-) + IMP(2-) | intracellular | 2.4.2.8 | HPRT1 | -
Inosine 5'-triphosphate pyrophosphohydrolase | H2O + ITP(3-) <-> H(+) + diphosphate(3-) + IMP(2-) | intracellular | 3.6.1.-, 3.6.1.19, 3.6.1.8 | ITPA | -
IMP 1,2-hydrolase (decyclizing) | IMP(2-) + H2O <-> 5-formamido-1-(5-phospho-D-ribosyl)imidazole-4-carboxamide(2-) | intracellular | 2.1.2.3, 3.5.4.10 | ATIC | -
10-Formyltetrahydrofolate:5'-phosphoribosyl-5-amino-4-imidazolecarboxamide formyltransferase | 10-formyltetrahydrofolate(2-) + 5-amino-1-(5-phospho-D-ribosyl)imidazole-4-carboxamide(2-) <-> 5-formamido-1-(5-phospho-D-ribosyl)imidazole-4-carboxamide(2-) + (6S)-5,6,7,8-tetrahydrofolate | intracellular | 2.1.2.3 | ATIC or GART or MTHFD1L or MTHFD1 | -
5-formaminoimidazole-4-carboxamide-1-beta-D-ribofuranosyl 5'-monophosphate synthetase | ATP + 5-amino-1-(5-phospho-D-ribosyl)imidazole-4-carboxamide(2-) + formate <-> 5-formamido-1-(5-phospho-D-ribosyl)imidazole-4-carboxamide(2-) + ADP + phosphate | intracellular | 6.3.4.- | ATIC | -
10-Formyltetrahydrofolate:5'-phosphoribosylglycinamide formyltransferase | H(+) + N(2)-formyl-N(1)-(5-phospho-D-ribosyl)glycinamide(2-) + (6S)-5,6,7,8-tetrahydrofolate <-> 10-formyltetrahydrofolate(2-) + N(1)-(5-phospho-D-ribosyl)glycinamide(1-) | intracellular | 2.1.2.2 | GART or MTHFD1L or MTHFD1 or ATIC | -
5-Phospho-D-ribosylamine:glycine ligase (ADP-forming) | H(+) + N(1)-(5-phospho-D-ribosyl)glycinamide(1-) + ADP + phosphate <-> glycine + ATP + 5-phosphonato-D-ribosylaminium(1-) | intracellular | 6.3.4.13 | GART | -
5'-Inosinate phosphoribohydrolase | hypoxanthine + D-ribose 5-phosphate <-> IMP(2-) + H2O | intracellular | 3.2.2.12 | HPRT1 | -
ATP diphosphate-lyase (cyclizing; 3',5'-cyclic-AMP-forming) | ATP <-> diphosphate(3-) + 3',5'-cyclic AMP(1-) | intracellular | 4.6.1.1 | ADCY3 or ADCY2 or ADCY7 or ADCY8 | -
adenosine 3',5'-phosphate 5'-nucleotidohydrolase | H2O + 3',5'-cyclic AMP(1-) <-> H(+) + AMP | intracellular | 3.1.4.17, 3.1.4.53 | PDE1C or PDE3A or PDE7A or PDE8B or PDE1A or PDE3B or PDE10A or PDE11A or PDE4C or PDE4D | -
ATP:polynucleotide adenylyltransferase | ATP + A 3'-phosphopolynucleotide <-> diphosphate(3-) + A 3'-phosphopolynucleotide | intracellular | 2.7.7.19, 2.7.7.48, 2.7.7.6 | POLR2E or POLR1C or POLR1B or COQ9 or POLR3B or POLR2J or POLR2I or POLR3H or POLR2K or POLR2H or POLR2D or LOC100546203 or POLR3E or POLR1F or POLR3F or POLR2L or POLR2F or POLR1E or POLR3A or POLR1A or POLR3A | -
polyribonucleotide:phosphate adenylyltransferase | A 3'-phosphopolynucleotide + phosphate <-> A 3'-phosphopolynucleotide + ADP | intracellular | 2.7.7.8 | PNPT1 | -
polyribonucleotide:phosphate guanylyltransferase | A 3'-phosphopolynucleotide + phosphate <-> GDP(2-) + A 3'-phosphopolynucleotide | intracellular | 2.7.7.8 | PNPT1 | -
GTP:RNA guanylyltransferase (DNA-directed) | A 3'-phosphopolynucleotide + GTP <-> diphosphate(3-) + A 3'-phosphopolynucleotide | intracellular | 2.7.7.48, 2.7.7.6 | POLR2E or POLR1C or POLR1B or COQ9 or POLR3B or POLR2J or POLR2I or POLR3H or POLR2K or POLR2H or POLR2D or LOC100546203 or POLR3E or POLR1F or POLR3F or POLR2L or POLR2F or POLR1E or POLR3A or POLR1A or POLR3A | -
Deoxyadenosine 5'-triphosphate:DNA deoxynucleotidyltransferase (DNA-directed) | diphosphate(3-) + DNA <-> dATP + DNA | intracellular | 2.7.7.7 | POLE2 or POLE or POLA1 or POLE3 or REV3L or 100543114 | -
ATP:dADP phosphotransferase | ATP + dADP <-> dATP + ADP | intracellular | 2.7.4.6 | 100539022 or NME7 or NME7 or NME5 or NME4 or NME3 or 100549849 or PKM | -
dATP:pyruvate 2-O-phosphotransferase | pyruvate + dATP <-> H(+) + dADP + phosphoenolpyruvate | intracellular | 2.7.1.40 | PKM or 100539022 or NME7 or NME7 or NME5 or NME4 or NME3 or 100549849 | -
2'-Deoxyadenosine 5'-diphosphate:oxidized-thioredoxin 2'-oxidoreductase | thioredoxin + ADP <-> thioredoxin disulfide + H2O + dADP | intracellular | 1.17.4.1 | RRM1 or RRM1 or RRM2B or RRM2 | -
ATP:dAMP phosphotransferase | dADP + ADP <-> ATP + dAMP | intracellular | 2.7.4.11, 2.7.4.3 | AK4 or AK5 or AK7 or AK2 | -
2'-Deoxyadenosine 5'-monophosphate phosphohydrolase | H2O + dAMP <-> 2'-deoxyadenosine + phosphate | intracellular | 3.1.3.5 | NT5C2 or NT5C1B or NT5C3B or NT5M or NT5E or NT5C3A | -
Deoxyadenosine aminohydrolase | H(+) + H2O + 2'-deoxyadenosine <-> NH4(+) + 2'-deoxyinosine | intracellular | 3.5.4.17, 3.5.4.4 | ADA | -
Deoxyinosine:orthophosphate ribosyltransferase | hypoxanthine + 2-deoxy-alpha-D-ribose 1-phosphate(2-) <-> phosphate + 2'-deoxyinosine | intracellular | 2.4.2.1, 2.4.2.4 | PNP | -
Adenosine aminohydrolase | H(+) + H2O + adenosine <-> NH4(+) + inosine | intracellular | 3.5.4.4 | ADA | -
inosine:phosphate alpha-D-ribosyltransferase | hypoxanthine + alpha-D-ribose 1-phosphate(2-) <-> inosine + phosphate | intracellular | 2.4.2.1, 2.4.2.15, 2.4.2.44 | PNP | -
Guanine aminohydrolase | H(+) + H2O + guanine <-> NH4(+) + 9H-xanthine | intracellular | 3.5.4.3 | GDA | -
Xanthine:oxygen oxidoreductase | hydrogen peroxide + 7,9-dihydro-1H-purine-2,6,8(3H)-trione <-> 9H-xanthine + H2O + dioxygen | intracellular | 1.17.3.2 | XDH | -
Hypoxanthine:oxygen oxidoreductase | H2O + hypoxanthine + dioxygen <-> 9H-xanthine + hydrogen peroxide | intracellular | 1.17.1.4, 1.17.3.2, 1.2.3.11 | XDH | -
Xanthosine:orthophosphate ribosyltransferase | 9H-xanthine + alpha-D-ribose 1-phosphate(2-) <-> xanthosine + phosphate | intracellular | 2.4.2.-, 2.4.2.1 | PNP | -
Xanthosine 5'-phosphate phosphohydrolase | H2O + 5'-xanthylate(2-) <-> xanthosine + phosphate | intracellular | 3.1.3.5 | NT5C2 or NT5C1B or NT5C3B or NT5M or NT5E or NT5C3A | -
XMP:pyrophosphate phosphoribosyltransferase | 9H-xanthine + 5-phosphoribosyl diphosphate <-> diphosphate(3-) + 5'-xanthylate(2-) | intracellular | 2.4.2.22, 2.4.2.8 | HPRT1 | -
GMP:diphosphate 5-phospho-alpha-D-ribosyltransferase | guanine + 5-phosphoribosyl diphosphate <-> diphosphate(3-) + GMP(3-) | intracellular | 2.4.2.22, 2.4.2.7, 2.4.2.8 | HPRT1 | -
Guanosine 5'-monophosphate phosphohydrolase | guanosine + phosphate <-> GMP(3-) + H2O | intracellular | 3.1.3.1, 3.1.3.2, 3.1.3.25, 3.1.3.31, 3.1.3.5, 3.1.3.6, 3.6.1.11 | NT5C2 or NT5C1B or NT5C3B or NT5M or NT5E or NT5C3A | -
ATP:GMP phosphotransferase | H(+) + GMP(3-) + ATP <-> GDP(2-) + ADP | intracellular | 2.7.4.8 | GUK1 | -
GTP phosphohydrolase | H(+) + H2O + GTP <-> H(+) + GDP(2-) + phosphate | intracellular | 3.6.1.15, 3.6.1.3, 3.6.1.5, 3.6.5.-, 3.6.5.1, 3.6.5.2, 3.6.5.3, 3.6.5.4, 3.6.5.5, 3.6.5.6, 3.6.5.n1 | ENTPD1 or LOC100546469 or ENTPD3 | -
ATP:GDP phosphotransferase | H(+) + GTP + ADP <-> ATP + GDP(2-) | intracellular | 2.7.4.6, 2.7.4.8 | 100539022 or NME7 or NME7 or NME5 or NME4 or NME3 or 100549849 or PKM | -
Guanosine 3',5'-cyclic phosphate 5'-nucleotidohydrolase | H2O + 3',5'-cyclic GMP(1-) <-> H(+) + GMP(3-) | intracellular | 3.1.4.17, 3.1.4.35 | PDE1C or PDE6H or PDE5A or PDE3A or PDE7A or PDE8B or PDE6B or PDE1A or PDE6G or PDE3B or PDE10A or PDE11A or PDE4C or PDE9A or PDE6D or PDE4D | -
GTP diphosphohydrolase (diphosphate-forming) | H2O + GTP <-> H(+) + diphosphate(3-) + GMP(3-) | intracellular | 3.5.4.25, 3.6.1.19, 3.6.1.55, 3.6.1.8, 3.6.1.9 | ITPA | -
P1,P4-bis(5'-guanosyl)-tetraphosphate guanylylhydrolase | 2 H(+) + GMP(3-) + GTP <-> P(1),P(4)-bis(5'-guanosyl) tetraphosphate(4-) + H2O | intracellular | 3.6.1.17 | NUDT2 | -
GTP diphosphate-lyase (cyclizing; 3',5'-cyclic-GMP-forming) | diphosphate(3-) + 3',5'-cyclic GMP(1-) <-> GTP | intracellular | 4.6.1.1, 4.6.1.2 | LOC100539100 or NPR2 or GUCY1A2 or GUCY2F or GUCY1A1 or GUCY1B1 or GUCY2C or ADCY3 or ADCY2 or ADCY7 or ADCY8 | -
Deoxyguanosine 5'-triphosphate:DNA deoxynucleotidyltransferase (DNA-directed) | diphosphate(3-) + DNA <-> dGTP(3-) + DNA | intracellular | 2.7.7.7 | POLE2 or POLE or POLA1 or POLE3 or REV3L or 100543114 | -
ATP:dGDP phosphotransferase | H(+) + ATP + dGDP <-> dGTP(3-) + ADP | intracellular | 2.7.4.6 | 100539022 or NME7 or NME7 or NME5 or NME4 or NME3 or 100549849 or PKM | -
dGTP:pyruvate 2-O-phosphotransferase | pyruvate + dGTP(3-) <-> H(+) + dGDP + phosphoenolpyruvate | intracellular | 2.7.1.40 | PKM or 100539022 or NME7 or NME7 or NME5 or NME4 or NME3 or 100549849 | -
ATP:sulfate adenylyltransferase | H(+) + ATP + sulfate <-> diphosphate(3-) + adenosine 5'-phosphosulfate | intracellular | 2.7.7.4 | PAPSS2 or PAPSS1 | -
ATP:adenylylsulfate 3'-phosphotransferase | H(+) + 3'-phosphoadenosine-5'-phosphosulfate + ADP <-> adenosine 5'-phosphosulfate + ATP | intracellular | 2.7.1.25 | PAPSS2 or PAPSS1 or BPNT2 | -
XTP pyrophosphohydrolase | H(+) + diphosphate(3-) + 5'-xanthylate(2-) <-> XTP(3-) + H2O | intracellular | 3.6.1.-, 3.6.1.19 | ITPA | -
P1,P4-Bis(5'-nucleosyl)-tetraphosphate nucleotidohydrolase | H2O + XppppX <-> H(+) + XTP(3-) + 5'-xanthylate(2-) | intracellular | 3.6.1.17 | NUDT2 | -
2'-Deoxyinosine-5'-triphosphate pyrophosphohydrolase | dITP + H2O <-> H(+) + diphosphate(3-) + dIMP | intracellular | 3.6.1.-, 3.6.1.19 | ITPA | -
hypoxanthine:NAD+ oxidoreductase | H2O + hypoxanthine + NAD(+) <-> H(+) + NADH(2-) + 9H-xanthine | intracellular | 1.1.1.204, 1.17.1.4 | XDH | -
xanthine:NAD+ oxidoreductase | H(+) + NADH(2-) + 7,9-dihydro-1H-purine-2,6,8(3H)-trione <-> 9H-xanthine + H2O + NAD(+) | intracellular | 1.1.1.204, 1.17.1.4 | XDH | -
urate,NADH:oxygen oxidoreductase (5-hydroxyisourate forming) | H(+) + NADH(2-) + dioxygen + 7,9-dihydro-1H-purine-2,6,8(3H)-trione <-> 5-hydroxyisouric acid + H2O + NAD(+) | intracellular | 1.14.13.113 | LOC100551010 | -
Urate:oxygen oxidoreductase | H2O + dioxygen + 7,9-dihydro-1H-purine-2,6,8(3H)-trione <-> 5-hydroxyisouric acid + hydrogen peroxide | intracellular | 1.7.3.3 | LOC100551010 | -
5-hydroxyisourate amidohydrolase | H(+) + 5-hydroxy-2-oxo-4-ureido-2,5-dihydro-1H-imidazole-5-carboxylate <-> 5-hydroxyisouric acid + H2O | intracellular | 3.5.2.17 | LOC100546870 | -
Deoxyadenosine:orthophosphate ribosyltransferase | adenine + 2-deoxy-alpha-D-ribose 1-phosphate(2-) <-> 2'-deoxyadenosine + phosphate | intracellular | 2.4.2.1, 2.4.2.4 | PNP | -
ATP:deoxyadenosine 5'-phosphotransferase | H(+) + dAMP + ADP <-> ATP + 2'-deoxyadenosine | intracellular | 2.7.1.74, 2.7.1.76 | NT5C2 or NT5C1B or NT5C3B or NT5M or NT5E or NT5C3A | -
ATP:D-ribose-5-phosphate diphosphotransferase | H(+) + AMP + 5-phosphoribosyl diphosphate <-> ATP + D-ribose 5-phosphate | intracellular | 2.7.6.1 | PRPS2 | -
D-Ribose 1,5-phosphomutase | alpha-D-ribose 1-phosphate(2-) <-> D-ribose 5-phosphate | intracellular | 5.4.2.2, 5.4.2.7 | PGM2 | -
ADP-ribose ribophosphohydrolase | H2O + ADP-D-ribose <-> 2 H(+) + AMP + D-ribose 5-phosphate | intracellular | 3.6.1.-, 3.6.1.13, 3.6.1.21, 3.6.1.53 | NUDT5 or NUDT9 or ADPRM | -
2-(Formamido)-N1-(5-phosphoribosyl)acetamidine cyclo-ligase (ADP-forming) | H(+) + ATP + 2-(Formamido)-N1-(5-prime-phosphoribosyl)acetamidine <-> H(+) + 5-amino-1-(5-phosphonato-D-ribosyl)imidazol-3-ium + ADP + phosphate | intracellular | 6.3.3.1 | GART | -
1-(5-phospho-D-ribosyl)-5-amino-4-imidazolecarboxylate carboxy-lyase | 2 H(+) + 5-amino-1-(5-phosphonato-D-ribosyl)imidazole-4-carboxylate <-> CO(2) + 5-amino-1-(5-phosphonato-D-ribosyl)imidazol-3-ium | intracellular | 4.1.1.21 | PAICS | -
1-(5-Phosphoribosyl)-5-amino-4-carboxyimidazole:L-aspartate ligase (ADP-forming) | H(+) + (2S)-2-[5-amino-1-(5-O-phosphonato-beta-D-ribosyl)imidazole-4-carboxamido]succinate + ADP + phosphate <-> ATP + L-aspartate(1-) + 5-amino-1-(5-phosphonato-D-ribosyl)imidazole-4-carboxylate | intracellular | 6.3.2.6 | PAICS | -
ATP phosphohydrolase | H2O + ATP <-> H(+) + ADP + phosphate | intracellular | 3.6.3.6 | ENTPD1 or LOC100546469 or ENTPD3 or ENTPD2 or NTPCR | -
ATP:ADP phosphatransferase | ATP + ADP <-> ATP + ADP | intracellular | 2.4.2.12, 2.7.4.6, 3.6.4.10 | 100539022 or NME7 or NME7 or NME5 or NME4 or NME3 or 100549849 or PKM | -
ADP phosphohydrolase | H2O + ADP <-> H(+) + AMP + phosphate | intracellular | 3.1.3.1, 3.1.3.10, 3.1.3.2, 3.1.3.26, 3.1.3.31, 3.1.3.49, 3.1.3.8, 3.1.4.1, 3.1.4.16, 3.1.4.37, 3.6.1.1, 3.6.1.15, 3.6.1.18, 3.6.1.22, 3.6.1.42, 3.6.1.5, 3.6.1.53, 3.6.1.6, 3.6.1.9, 3.6.3.32, 3.6.4.2, 3.6.4.9 | ENTPD1 or LOC100546469 or ENTPD3 | -
ATP:AMP phosphotransferase | AMP + ATP <-> 2 ADP | intracellular | 2.7.4.3 | AK4 or AK5 or AK7 or AK2 | -
ATP:adenosine 5'-phosphotransferase | H(+) + AMP + ADP <-> adenosine + ATP | intracellular | 2.7.1.20, 2.7.1.74 | ADK or DCK or LOC100551225 or NT5C2 or NT5C1B or NT5C3B or NT5M or NT5E or NT5C3A | -
Adenosine 5'-monophosphate phosphohydrolase | adenosine + phosphate <-> AMP + H2O | intracellular | 3.1.3.1, 3.1.3.2, 3.1.3.31, 3.1.3.5, 3.1.3.6, 3.6.1.11, 3.6.1.5, 3.6.1.9 | NT5C2 or NT5C1B or NT5C3B or NT5M or NT5E or NT5C3A or ADK or DCK or LOC100551225 | -
Adenosine:phosphate alpha-D-ribosyltransferase | adenosine + phosphate <-> adenine + alpha-D-ribose 1-phosphate(2-) | intracellular | 2.4.2.1, 2.4.2.28 | PNP | -
Adenosine ribohydrolase | H2O + adenosine <-> adenine + beta-D-ribose | intracellular | 3.2.2.1, 3.2.2.7, 3.2.2.8 | PNP | -
guanosine:phosphate alpha-D-ribosyltransferase | guanine + alpha-D-ribose 1-phosphate(2-) <-> guanosine + phosphate | intracellular | 2.4.2.1, 2.4.2.15 | PNP | -
3'-phosphoadenylyl-sulfate sulfohydrolase | H2O + 3'-phosphoadenosine-5'-phosphosulfate <-> 2 H(+) + adenosine 3',5'-bisphosphate + sulfate | intracellular | 2.8.2.-, 3.6.1.9, 3.6.2.2 | ENPP3 | -
P1,P4-bis(5'-adenosyl)-tetraphosphate adenylohydrolase | 2 H(+) + AMP + ATP <-> P(1),P(4)-bis(5'-adenosyl) tetraphosphate(4-) + H2O | intracellular | 3.6.1.17, 3.6.1.61 | NUDT2 | -
ATP:dIDP phosphotransferase | dIDP + ATP <-> dITP + ADP | intracellular | 2.7.4.6 | 100539022 or NME7 or NME7 or NME5 or NME4 or NME3 or 100549849 | -
P1,P3-bis(5'-adenosyl)-triphosphate adenylohydrolase | H2O + P(1),P(3)-bis(5'-adenosyl) triphosphate(4-) <-> 2 H(+) + AMP + ADP | intracellular | 3.6.1.29 | FHIT | -
ATP:IDP phosphotransferase | H(+) + ATP + IDP <-> ITP(3-) + ADP | intracellular | 2.7.4.6 | 100539022 or NME7 or NME7 or NME5 or NME4 or NME3 or 100549849 | -
ITP phosphohydrolase | H2O + ITP(3-) <-> H(+) + phosphate + IDP | intracellular | 3.1.3.2, 3.6.1.15, 3.6.1.28, 3.6.1.3, 3.6.1.5, 3.6.1.6, 3.6.1.9, 3.6.4.1, 3.6.4.13, 3.6.4.2, 3.6.4.8, 3.6.4.9, 3.6.5.3, 3.6.5.6 | ENTPD1 or LOC100546469 or ENTPD3 | -

Genes: PKM, 100539022, NME7, NME5, NME4, NME3, 100549849, PRPS2, PGM2, RRM1, RRM2B, RRM2, XDH, PPAT, GART, MTHFD1L, MTHFD1, ATIC, PAICS, PNPT1, PDE1C, PDE3A, PDE7A, PDE8B, PDE1A, PDE3B, PDE10A, PDE11A, PDE4C, PDE4D, ADCY3, ADCY2, ADCY7, ADCY8, POLR2E, POLR1C, POLR1B, COQ9, POLR3B, POLR2J, POLR2I, POLR3H, POLR2K, POLR2H, POLR2D, LOC100546203, POLR3E, POLR1F, POLR3F, POLR2L, POLR2F, POLR1E, POLR3A, POLR1A, POLE2, POLE, POLA1, POLE3, REV3L, 100543114, ENTPD1, LOC100546469, ENTPD3, ENTPD2, NTPCR, AK4, AK5, AK7, AK2, ADSS1, ADSS2, AMPD1, AMPD3, AMPD2, NT5C2, NT5C1B, NT5C3B, NT5M, NT5E, NT5C3A, ADK, DCK, LOC100551225, ADA, PNP, ENTPD5, ENTPD6, ENTPD4, GMPR, IMPDH2, GMPS, HPRT1, GUK1, GDA, LOC100551010, LOC100546870, LOC100539100, NPR2, GUCY1A2, GUCY2F, GUCY1A1, GUCY1B1, GUCY2C, PDE6H, PDE5A, PDE6B, PDE6G, PDE9A, PDE6D, PAPSS2, PAPSS1, BPNT2, ENPP3, ITPA, NUDT2, NUDT5, NUDT9, ADPRM, FHIT

Subsystem: Purine metabolism